L-tyrosine biosynthesis in Agrococcus carbonis

Class: Amino-acid biosynthesis. Proteins placed by automatic annotation (unreviewed entries).

Sub-pathway: (4-hydroxyphenyl)pyruvate from prephenate (NAD(+) route)
Step 1 of 1: prephenate dehydrogenase (EC 1.3.1.12). Genes: SAMN04489719_2464 (A0A1H1SPZ0)
  prephenate + NAD(+) = 3-(4-hydroxyphenyl)pyruvate + CO2 + NADH [RHEA:13869]
